L-alanine degradation via transaminase pathway in Arthrobotrys flagrans

Class: Amino-acid degradation. Proteins placed by automatic annotation (unreviewed entries).

Other members. Genes: DFL_002835 (A0A437AC51)
